L-histidine biosynthesis in Pseudohaemophilus paraphrohaemolyticus

Class: Amino-acid biosynthesis. Proteins placed by automatic annotation (unreviewed entries).

Sub-pathway: L-histidine from 5-phospho-alpha-D-ribose 1-diphosphate
Step 7 of 9: histidinol-phosphate transaminase (EC 2.6.1.9). Genes: hisC (DPV92_01160, A0A369ZVA1)
  L-histidinol phosphate + 2-oxoglutarate = 3-(imidazol-4-yl)-2-oxopropyl phosphate + L-glutamate [RHEA:23744]
